Organism: Francisella uliginis. Proteins placed by automatic annotation (unreviewed entries).

Other members. Genes: lspA (F7310_02355, A0A1L4BQZ0)

Pathway: lipoprotein biosynthesis (signal peptide cleavage) (protein modification) in Francisella uliginis.
